CDP-diacylglycerol biosynthesis in Brucella pseudogrignonensis

Class: Phospholipid metabolism. Proteins placed by automatic annotation (unreviewed entries).

Sub-pathway: CDP-diacylglycerol from sn-glycerol 3-phosphate
Step 3 of 3: phosphatidate cytidylyltransferase (EC 2.7.7.41). Genes: CEV34_0184 (A0A256GW22)
  a 1,2-diacyl-sn-glycero-3-phosphate + CTP + H(+) = a CDP-1,2-diacyl-sn-glycerol + diphosphate [RHEA:16229]
